IMP biosynthesis via salvage pathway in Bifidobacterium tsurumiense

Class: Purine metabolism. Proteins placed by automatic annotation (unreviewed entries).

Sub-pathway: IMP from hypoxanthine
Step 1 of 1: hypoxanthine phosphoribosyltransferase (EC 2.4.2.8). Genes: BITS_0796 (A0A087EKI9)
  IMP + diphosphate = hypoxanthine + 5-phospho-alpha-D-ribose 1-diphosphate [RHEA:17973]
  GMP + diphosphate = guanine + 5-phospho-alpha-D-ribose 1-diphosphate [RHEA:25424]
